Organism: Janthinobacterium tructae. Proteins placed by automatic annotation (unreviewed entries).

Sub-pathway: L-glutamate from L-proline
Step 2 of 2: L-glutamate gamma-semialdehyde dehydrogenase (EC 1.2.1.88); proline dehydrogenase (EC 1.5.5.2). Genes: putA (FJQ89_18615, A0A4Y6RII9)
  L-glutamate 5-semialdehyde + NAD(+) + H2O = L-glutamate + NADH + 2 H(+) [RHEA:30235]
  L-proline + a quinone = (S)-1-pyrroline-5-carboxylate + a quinol + H(+) [RHEA:23784]

Pathway: L-proline degradation into L-glutamate (amino-acid degradation) in Janthinobacterium tructae.
